Organism: Zea mays HP301
Source: MaizeGDB_E2P2_HP301 E2P2 pathway table (computationally predicted pathway/genome database)

Steps:
1. 4-coumarate + coenzyme A + ATP => (E)-4-coumaroyl-CoA + AMP + diphosphate (EC 6.2.1.12)
   enzyme: 4-coumarate--CoA ligase, encoded by Zm00027ab002490, Zm00027ab004620, Zm00027ab041100, Zm00027ab180640, Zm00027ab190910, Zm00027ab237770, Zm00027ab303760, Zm00027ab381420, Zm00027ab394490, Zm00027ab408790
2. 3 H+ + (E)-4-coumaroyl-CoA + 3 malonyl-CoA => naringenin chalcone + 3 CO2 + 4 coenzyme A (EC 2.3.1.74)
   enzyme: chalcone synthase, encoded by Zm00027ab045730, Zm00027ab114100, Zm00027ab201190, Zm00027ab201220, Zm00027ab225580
3. naringenin chalcone => (2S)-naringenin (EC 5.5.1.6)
   enzyme: chalcone isomerase, encoded by Zm00027ab063130, Zm00027ab107930, Zm00027ab165810, Zm00027ab196170, Zm00027ab215590, Zm00027ab243120, Zm00027ab261340, Zm00027ab378260
4. (2S)-naringenin + 2-oxoglutarate + dioxygen => (+)-dihydrokaempferol + succinate + CO2 (EC 1.14.11.9)
   enzyme: flavanone 3-dioxygenase, encoded by Zm00027ab001740, Zm00027ab021910, Zm00027ab039460, Zm00027ab041940, Zm00027ab051760, Zm00027ab067460, Zm00027ab067470, Zm00027ab067770, Zm00027ab069130, Zm00027ab073230, Zm00027ab164370, Zm00027ab165140, Zm00027ab178260, Zm00027ab204360, Zm00027ab223070, Zm00027ab260420, Zm00027ab407040, Zm00027ab438480, Zm00027ab438490
5. 4 H+ + (E)-4-coumaroyl-CoA + 3 malonyl-CoA + NADPH => isoliquiritigenin + 4 coenzyme A + 3 CO2 + NADP+ + H2O (EC 2.3.1.170)
   no enzyme is linked to this step in the database
   follows step 1

Genes (42): Zm00027ab002490, Zm00027ab004620, Zm00027ab041100, Zm00027ab180640, Zm00027ab190910, Zm00027ab237770, Zm00027ab303760, Zm00027ab381420, Zm00027ab394490, Zm00027ab408790, Zm00027ab045730, Zm00027ab114100, Zm00027ab201190, Zm00027ab201220, Zm00027ab225580, Zm00027ab063130, Zm00027ab107930, Zm00027ab165810, Zm00027ab196170, Zm00027ab215590, Zm00027ab243120, Zm00027ab261340, Zm00027ab378260, Zm00027ab001740, Zm00027ab021910, Zm00027ab039460, Zm00027ab041940, Zm00027ab051760, Zm00027ab067460, Zm00027ab067470, Zm00027ab067770, Zm00027ab069130, Zm00027ab073230, Zm00027ab164370, Zm00027ab165140, Zm00027ab178260, Zm00027ab204360, Zm00027ab223070, Zm00027ab260420, Zm00027ab407040, Zm00027ab438480, Zm00027ab438490

Pathway name: flavonoid biosynthesis

Identifier: PWY1F-FLAVSYN
Synonyms: flavonoid biosynthesis
Pathway class: Flavonoid Biosynthesis
Linked pathways: 4-coumarate -> phenylpropanoid biosynthesis, initial reactions; (+)-dihydrokaempferol -> flavonol biosynthesis -> leucopelargonidin and leucocyanidin biosynthesis
Evidence in the reference record: experimental
References: PMID 10536025

Summary (from the reference record of this pathway):
Flavonoids are secondary metabolites formed from phenylpropanoid and fatty acid derivatives and have important functions, acting as UV-B protectors [PMID 11724379], attractors of pollinators and seed dispersers, insect feeding attractors, anti-feedants, signal molecules in legume-rhizobium bacteria interactions [PMID 3738520], and fungicides. Flavonoids have also received a lot of attention due to their effect of human health. In some plant species, flavonoids are required for fertility, but this is not the case in Arabidopsis [PMID 8672888]. Biosynthesis is thought to occur in the cytoplasm through enzymes that are associated with the endoplasmatic reticulum membranes [PMID 3321063] where the enzymes form a large, macromolecular complex [PMID 10536025]. The structure of the major flavonoids in Arabidopsis have recently been described [PMID 10514319]. Under greenhouse conditions, only kaempferol glycosides accumulate in Arabidopsis. With higher UV exposure, quercetin metabolites can be detected as well [PMID 10514319]. Most flavonoids accumulate in the vacuole, the cuticular wax and in the cell wall [PMID 10975502]. Flavonoids constitute a relatively diverse family of aromatic molecules that are derived from Phenylalanine and malonyl-coenzyme A (CoA; via the fatty acidic pathway). [PMID 11402179] There are six major subgroups found in most higher plants: the chalcones, flavones, flavonols, flavandiols, anthocyanins, and condensed tannins (proanthocyanidins); a seventh group, the aurones, are not ubiquitos. Isoflavonoids are found mostly in legumes but also in a small number of non-legume plants and another specialized form of flavonoids, the phlobaphenes (monomers: 3-deoxyanthocyanins), have been detected in only a few species so far. Stilbenes, closely related to flavonoids, are synthesized by yet another group of unrelated species.
